L-valine biosynthesis in Furculomyces boomerangus

Class: Amino-acid biosynthesis. Proteins placed by automatic annotation (unreviewed entries).

Sub-pathway: L-valine from pyruvate
Step 1 of 4: acetolactate synthase (EC 2.2.1.6). Genes: BB559_004570 (A0A2T9YDX9)
  2 pyruvate + H(+) = (2S)-2-acetolactate + CO2 [RHEA:25249]
Step 3 of 4: dihydroxy-acid dehydratase (EC 4.2.1.9). Genes: BB559_004050 (A0A2T9YH51), BB559_002351 (A0A2T9YVY6)
  (2R)-2,3-dihydroxy-3-methylbutanoate = 3-methyl-2-oxobutanoate + H2O [RHEA:24809]
  (2R,3R)-2,3-dihydroxy-3-methylpentanoate = (S)-3-methyl-2-oxopentanoate + H2O [RHEA:27694]

Not placed at a step:
Other members. Genes: BB559_004571 (A0A2T9YDX0), BB559_004572 (A0A2T9YE03), BB559_003014 (A0A2T9YQ21)
